Organism: Novibacillus thermophilus SG-1, genome GCF_002005165.1 (Bacilli); 2 of 2 orthologous groups of one pathway present.

- AdhE, Succinate-semialdehyde dehydrogenase (COG1012; EC 1.2.1.16): B0W44_RS03900 (WP_077718862.1, 515 aa), B0W44_RS04085 (WP_269466623.1, 476 aa), B0W44_RS07235 (WP_077719474.1, 487 aa), B0W44_RS08250 (WP_077719648.1, 489 aa), B0W44_RS09655 (WP_077719858.1, 478 aa), B0W44_RS10865 (WP_077720054.1, 487 aa), B0W44_RS11640 (WP_077720180.1, 493 aa), B0W44_RS12910 (WP_077720392.1, 515 aa), B0W44_RS13845 (WP_077720541.1, 482 aa), B0W44_RS14240 (WP_077721419.1, 494 aa), B0W44_RS14560 (WP_228441197.1, 479 aa)
- PutA, Proline dehydrogenase (COG0506; EC 1.5.5.2): B0W44_RS03895 (WP_077718861.1, 305 aa)

Pathway or system: Proline degradation.
